Organism: Pseudocercospora eumusae. Proteins placed by automatic annotation (unreviewed entries).

Member: UDP-N-acetylglucosamine--dolichyl-phosphate N-acetylglucosaminephosphotransferase (EC 2.7.8.15). Genes: AC578_10119 (A0A139HYK6)
  a di-trans,poly-cis-dolichyl phosphate + UDP-N-acetyl-alpha-D-glucosamine = an N-acetyl-alpha-D-glucosaminyl-diphospho-di-trans,poly-cis-dolichol + UMP [RHEA:13289]
Member: dolichyldiphosphatase (EC 3.6.1.43). Genes: AC578_8510 (A0A139HWH1)
  a di-trans,poly-cis-dolichyl diphosphate + H2O = a di-trans,poly-cis-dolichyl phosphate + phosphate + H(+) [RHEA:14385]
Member: dolichyl-phosphate-mannose--protein mannosyltransferase (EC 2.4.1.109). Genes: AC578_312 (A0A139HU45)
  a di-trans,poly-cis-dolichyl beta-D-mannosyl phosphate + L-seryl-[protein] = 3-O-(alpha-D-mannosyl)-L-seryl-[protein] + a di-trans,poly-cis-dolichyl phosphate + H(+) [RHEA:17377]
  a di-trans,poly-cis-dolichyl beta-D-mannosyl phosphate + L-threonyl-[protein] = 3-O-(alpha-D-mannosyl)-L-threonyl-[protein] + a di-trans,poly-cis-dolichyl phosphate + H(+) [RHEA:53396]
Member: dolichyl-phosphate beta-D-mannosyltransferase (EC 2.4.1.83). Genes: AC578_7834 (A0A139HIU2)
  a di-trans,poly-cis-dolichyl phosphate + GDP-alpha-D-mannose = a di-trans,poly-cis-dolichyl beta-D-mannosyl phosphate + GDP [RHEA:21184]
Member: dolichyl-diphosphooligosaccharide--protein glycotransferase (EC 2.4.99.18). Genes: AC578_8252 (A0A139HDZ5)
  a di-trans,poly-cis-dolichyl diphosphooligosaccharide + L-asparaginyl-[protein] = N(4)-(oligosaccharide-(1->4)-N-acetyl-beta-D-glucosaminyl-(1->4)-N-acetyl-beta-D-glucosaminyl)-L-asparaginyl-[protein] + a di-trans,poly-cis-dolichyl diphosphate + H(+) [RHEA:22980]
Member: GDP-Man:Man1GlcNAc2-PP-dolichol alpha-1,3-mannosyltransferase (EC 2.4.1.132); GDP-Man:Man2GlcNAc2-PP-dolichol alpha-1,6-mannosyltransferase (EC 2.4.1.257). Genes: AC578_6862 (A0A139GZ45)
  a beta-D-Man-(1->4)-beta-D-GlcNAc-(1->4)-alpha-D-GlcNAc-diphospho-di-trans,poly-cis-dolichol + GDP-alpha-D-mannose = an alpha-D-Man-(1->3)-beta-D-Man-(1->4)-beta-D-GlcNAc-(1->4)-alpha-D-GlcNAc-diphospho-di-trans,poly-cis-dolichol + GDP + H(+) [RHEA:29515]
  an alpha-D-Man-(1->3)-beta-D-Man-(1->4)-beta-D-GlcNAc-(1->4)-alpha-D-GlcNAc-diphospho-di-trans,poly-cis-dolichol + GDP-alpha-D-mannose = an alpha-D-Man-(1->3)-[alpha-D-Man-(1->6)]-beta-D-Man-(1->4)-beta-D-GlcNAc-(1->4)-alpha-D-GlcNAc-diphospho-di-trans,poly-cis-dolichol + GDP + H(+) [RHEA:29519]
Member: GDP-Man:Man3GlcNAc2-PP-dolichol alpha-1,2-mannosyltransferase (EC 2.4.1.131). Genes: AC578_10528 (A0A139H5Z6)
  an alpha-D-Man-(1->3)-[alpha-D-Man-(1->6)]-beta-D-Man-(1->4)-beta-D-GlcNAc-(1->4)-alpha-D-GlcNAc-diphospho-di-trans,poly-cis-dolichol + 2 GDP-alpha-D-mannose = an alpha-D-Man-(1->2)-alpha-D-Man-(1->2)-alpha-D-Man-(1->3)-[alpha-D-Man-(1->6)]-beta-D-Man-(1->4)-beta-D-GlcNAc-(1->4)-alpha-D-GlcNAc-diphospho-di-trans,poly-cis-dolichol + 2 GDP + 2 H(+) [RHEA:29523]
Member: dolichyl-P-Man:Man5GlcNAc2-PP-dolichol alpha-1,3-mannosyltransferase (EC 2.4.1.258). Genes: AC578_10801 (A0A139H3L8)
  an alpha-D-Man-(1->2)-alpha-D-Man-(1->2)-alpha-D-Man-(1->3)-[alpha-D-Man-(1->6)]-beta-D-Man-(1->4)-beta-D-GlcNAc-(1->4)-alpha-D-GlcNAc-diphospho-di-trans,poly-cis-dolichol + a di-trans,poly-cis-dolichyl beta-D-mannosyl phosphate = an alpha-D-Man-(1->2)-alpha-D-Man-(1->2)-alpha-D-Man-(1->3)-[alpha-D-Man-(1->3)-alpha-D-Man-(1->6)]-beta-D-Man-(1->4)-beta-D-GlcNAc-(1->4)-alpha-D-GlcNAc-diphospho-di-trans,poly-cis-dolichol + a di-trans,poly-cis-dolichyl phosphate + H(+) [RHEA:29527]
Member: dolichyl-P-Man:Man7GlcNAc2-PP-dolichol alpha-1,6-mannosyltransferase (EC 2.4.1.260). Genes: AC578_10857 (A0A139H8U5)
  an alpha-D-Man-(1->2)-alpha-D-Man-(1->2)-alpha-D-Man-(1->3)-[alpha-D-Man-(1->2)-alpha-D-Man-(1->3)-alpha-D-Man-(1->6)]-beta-D-Man-(1->4)-beta-D-GlcNAc-(1->4)-alpha-D-GlcNAc-diphospho-di-trans,poly-cis-dolichol + a di-trans,poly-cis-dolichyl beta-D-mannosyl phosphate = an alpha-D-Man-(1->2)-alpha-D-Man-(1->2)-alpha-D-Man-(1->3)-[alpha-D-Man-(1->2)-alpha-D-Man-(1->3)-[alpha-D-Man-(1->6)]-alpha-D-Man-(1->6)]-beta-D-Man-(1->4)-beta-D-GlcNAc-(1->4)-alpha-D-GlcNAc-diphospho-di-trans,poly-cis-dolichol + a di-trans,poly-cis-dolichyl phosphate + H(+) [RHEA:29535]
Member: dolichyl-P-Glc:Glc2Man9GlcNAc2-PP-dolichol alpha-1,2-glucosyltransferase (EC 2.4.1.256). Genes: AC578_42 (A0A139HNY3)
  an alpha-D-Glc-(1->3)-alpha-D-Glc-(1->3)-alpha-D-Man-(1->2)-alpha-D-Man-(1->2)-alpha-D-Man-(1->3)-[alpha-D-Man-(1->2)-alpha-D-Man-(1->3)-[alpha-D-Man-(1->2)-alpha-D-Man-(1->6)]-alpha-D-Man-(1->6)]-beta-D-Man-(1->4)-beta-D-GlcNAc-(1->4)-alpha-D-GlcNAc-diphospho-di-trans,poly-cis-dolichol + a di-trans,poly-cis-dolichyl beta-D-glucosyl phosphate = a alpha-D-Glc-(1->2)-alpha-D-Glc-(1->3)-alpha-D-Glc-(1->3)-alpha-D-Man-(1->2)-alpha-D-Man-(1->2)-alpha-D-Man-(1->3)-[alpha-D-Man-(1->2)-alpha-D-Man-(1->3)-[alpha-D-Man-(1->2)-alpha-D-Man-(1->6)]-alpha-D-Man-(1->6)]-beta-D-Man-(1->4)-beta-D-GlcNAc-(1->4)-alpha-D-GlcNAc-diphospho-di-trans,poly-cis-dolichol + a di-trans,poly-cis-dolichyl phosphate + H(+) [RHEA:29543]
Member: dolichyl-P-Glc:Glc1Man9GlcNAc2-PP-dolichol alpha-1,3-glucosyltransferase (EC 2.4.1.265). Genes: AC578_1165 (A0A139HJL6)
  an alpha-D-Glc-(1->3)-alpha-D-Man-(1->2)-alpha-D-Man-(1->2)-alpha-D-Man-(1->3)-[alpha-D-Man-(1->2)-alpha-D-Man-(1->3)-[alpha-D-Man-(1->2)-alpha-D-Man-(1->6)]-alpha-D-Man-(1->6)]-beta-D-Man-(1->4)-beta-D-GlcNAc-(1->4)-alpha-D-GlcNAc-diphospho-di-trans,poly-cis-dolichol + a di-trans,poly-cis-dolichyl beta-D-glucosyl phosphate = an alpha-D-Glc-(1->3)-alpha-D-Glc-(1->3)-alpha-D-Man-(1->2)-alpha-D-Man-(1->2)-alpha-D-Man-(1->3)-[alpha-D-Man-(1->2)-alpha-D-Man-(1->3)-[alpha-D-Man-(1->2)-alpha-D-Man-(1->6)]-alpha-D-Man-(1->6)]-beta-D-Man-(1->4)-beta-D-GlcNAc-(1->4)-alpha-D-GlcNAc-diphospho-di-trans,poly-cis-dolichol + a di-trans,poly-cis-dolichyl phosphate + H(+) [RHEA:31307]
Member: dolichyl-phosphate-mannose--protein mannosyltransferase (EC 2.4.1.109). Genes: AC578_10652 (A0A139HJM7)
  a di-trans,poly-cis-dolichyl beta-D-mannosyl phosphate + L-threonyl-[protein] = 3-O-(alpha-D-mannosyl)-L-threonyl-[protein] + a di-trans,poly-cis-dolichyl phosphate + H(+) [RHEA:53396]
  a di-trans,poly-cis-dolichyl beta-D-mannosyl phosphate + L-seryl-[protein] = 3-O-(alpha-D-mannosyl)-L-seryl-[protein] + a di-trans,poly-cis-dolichyl phosphate + H(+) [RHEA:17377]
Member: mannosyl-oligosaccharide 1,2-alpha-mannosidase (EC 3.2.1.113). Genes: AC578_3840 (A0A139GU47), AC578_6264 (A0A139H062), AC578_7854 (A0A139HIX9), AC578_3983 (A0A139HLS3)
  N(4)-(alpha-D-Man-(1->2)-alpha-D-Man-(1->2)-alpha-D-Man-(1->3)-[alpha-D-Man-(1->2)-alpha-D-Man-(1->3)-[alpha-D-Man-(1->2)-alpha-D-Man-(1->6)]-alpha-D-Man-(1->6)]-beta-D-Man-(1->4)-beta-D-GlcNAc-(1->4)-beta-D-GlcNAc)-L-asparaginyl-[protein] (N-glucan mannose isomer 9A1,2,3B1,2,3) + 4 H2O = N(4)-(alpha-D-Man-(1->3)-[alpha-D-Man-(1->3)-[alpha-D-Man-(1->6)]-alpha-D-Man-(1->6)]-beta-D-Man-(1->4)-beta-D-GlcNAc-(1->4)-beta-D-GlcNAc)-L-asparaginyl-[protein] (N-glucan mannose isomer 5A1,2) + 4 beta-D-mannose [RHEA:56008]
  N(4)-(alpha-D-Man-(1->2)-alpha-D-Man-(1->2)-alpha-D-Man-(1->3)-[alpha-D-Man-(1->3)-[alpha-D-Man-(1->2)-alpha-D-Man-(1->6)]-alpha-D-Man-(1->6)]-beta-D-Man-(1->4)-beta-D-GlcNAc-(1->4)-beta-D-GlcNAc)-L-asparaginyl-[protein] (N-glucan mannose isomer 8A1,2,3B1,3) + 3 H2O = N(4)-(alpha-D-Man-(1->3)-[alpha-D-Man-(1->3)-[alpha-D-Man-(1->6)]-alpha-D-Man-(1->6)]-beta-D-Man-(1->4)-beta-D-GlcNAc-(1->4)-beta-D-GlcNAc)-L-asparaginyl-[protein] (N-glucan mannose isomer 5A1,2) + 3 beta-D-mannose [RHEA:56028]
Member: mannosyl-oligosaccharide 1,2-alpha-mannosidase (EC 3.2.1.113). Genes: AC578_8181 (A0A139HEW1)
  N(4)-(alpha-D-Man-(1->2)-alpha-D-Man-(1->2)-alpha-D-Man-(1->3)-[alpha-D-Man-(1->3)-[alpha-D-Man-(1->2)-alpha-D-Man-(1->6)]-alpha-D-Man-(1->6)]-beta-D-Man-(1->4)-beta-D-GlcNAc-(1->4)-beta-D-GlcNAc)-L-asparaginyl-[protein] (N-glucan mannose isomer 8A1,2,3B1,3) + 3 H2O = N(4)-(alpha-D-Man-(1->3)-[alpha-D-Man-(1->3)-[alpha-D-Man-(1->6)]-alpha-D-Man-(1->6)]-beta-D-Man-(1->4)-beta-D-GlcNAc-(1->4)-beta-D-GlcNAc)-L-asparaginyl-[protein] (N-glucan mannose isomer 5A1,2) + 3 beta-D-mannose [RHEA:56028]
  N(4)-(alpha-D-Man-(1->2)-alpha-D-Man-(1->2)-alpha-D-Man-(1->3)-[alpha-D-Man-(1->2)-alpha-D-Man-(1->3)-[alpha-D-Man-(1->2)-alpha-D-Man-(1->6)]-alpha-D-Man-(1->6)]-beta-D-Man-(1->4)-beta-D-GlcNAc-(1->4)-beta-D-GlcNAc)-L-asparaginyl-[protein] (N-glucan mannose isomer 9A1,2,3B1,2,3) + 4 H2O = N(4)-(alpha-D-Man-(1->3)-[alpha-D-Man-(1->3)-[alpha-D-Man-(1->6)]-alpha-D-Man-(1->6)]-beta-D-Man-(1->4)-beta-D-GlcNAc-(1->4)-beta-D-GlcNAc)-L-asparaginyl-[protein] (N-glucan mannose isomer 5A1,2) + 4 beta-D-mannose [RHEA:56008]
Member: polyprenal reductase (EC 1.3.1.94). Genes: AC578_3555 (A0A139GZL2)
  a di-trans,poly-cis-dolichal + NADP(+) = a di-trans,poly-cis-polyprenal + NADPH + H(+) [RHEA:80727]
Other members. Genes: AC578_1865 (A0A139GYI0), AC578_5523 (A0A139H7V3), AC578_3799 (A0A139HFK9), AC578_2754 (A0A139HGX2), AC578_2786 (A0A139HHC8), AC578_1129 (A0A139HJN7), AC578_111 (A0A139HNZ0), AC578_3643 (A0A139HPU9), AC578_2076 (A0A139HQJ0), AC578_10317 (A0A139HRH3), AC578_7571 (A0A139HRT8), AC578_395 (A0A139HTU8), AC578_6047 (A0A139HVC7)

Pathway: protein glycosylation (protein modification) in Pseudocercospora eumusae.
